L-ascorbate biosynthesis in Kitasatospora setae KM-6054

Class: Cofactor biosynthesis. Proteins placed by automatic annotation (unreviewed entries).

Other members. Genes: KSE_54280 (E4NI73)
